# DNA damage response > base excision repair (BER) > DNA repair protein (XRCC1)

Organism: Solanum tuberosum
Source: MapMan bin assignment (PLAZA 5.0)

Genes assigned to this bin (1):
- LOC102582898 (DNA-repair protein XRCC1)

Identifier: 14.5.7
Parent bin: DNA damage response > base excision repair (BER)
